L-proline degradation into L-glutamate in Mycoavidus cysteinexigens

Class: Amino-acid degradation. Proteins placed by automatic annotation (unreviewed entries).

Sub-pathway: L-glutamate from L-proline
Step 2 of 2: L-glutamate gamma-semialdehyde dehydrogenase (EC 1.2.1.88); proline dehydrogenase (EC 1.5.5.2). Genes: MCB1EB_0043 (A0A2Z6ES25)
  L-glutamate 5-semialdehyde + NAD(+) + H2O = L-glutamate + NADH + 2 H(+) [RHEA:30235]
  L-proline + a quinone = (S)-1-pyrroline-5-carboxylate + a quinol + H(+) [RHEA:23784]
